Cuticular wax in Vitis vinifera

Organism: Vitis vinifera. PlantSEED functional roles with their genes and reactions; genes were assigned by protein similarity to curated Arabidopsis enzymes.

Long chain fatty acyl-CoA reductase [alcohol-forming] (EC 1.2.1.n2)
  genes: GSVIVT01033433001, GSVIVT01001346001, GSVIVT01013560001, GSVIVT01013561001, GSVIVT01030325001, GSVIVT01013562001, GSVIVT01036175001, GSVIVT01036171001, GSVIVT01036173001
  2 NADPH + 2 H+ + VERY-LONG-CHAIN-FATTY-ACYL-COA <=> 2 NADP + CoA + Very-Long-Chain-Alcohols
Long-chain-alcohol O-fatty-acyltransferase (EC 2.3.1.75)
  genes: GSVIVT01027131001, GSVIVT01027134001, GSVIVT01038705001, GSVIVT01031713001, GSVIVT01027124001, GSVIVT01027138001
  Fatty-Acyl-CoA + Very-Long-Chain-Alcohols <=> CoA + Wax-Esters
Fatty aldehyde decarbonylase (EC 4.1.99.-)
  genes: GSVIVT01018426001, GSVIVT01018422001, GSVIVT01018420001, GSVIVT01026800001, GSVIVT01018419001, GSVIVT01018421001, GSVIVT01026806001, GSVIVT01018428001, GSVIVT01018423001, GSVIVT01026810001
  Very-Long-Chain-Aldehydes <=> CO + Alkanes
Diacylglycerol O-acyltransferase (EC 2.3.1.20)
  genes: GSVIVT01027131001, GSVIVT01027134001, GSVIVT01038705001, GSVIVT01031713001, GSVIVT01027124001, GSVIVT01027138001, GSVIVT01015174001, GSVIVT01017699001, GSVIVT01026423001, GSVIVT01026421001
  Butyryl-CoA + 1,2-dibutyrin <=> CoA + Tributyrin

Class: Lipids

MetaCyc pathways covered: cuticular wax biosynthesis